MapMan bin: Protein biosynthesis > ribosome biogenesis > rRNA biosynthesis > post-transcriptional rRNA modification > methylation > C/D small nucleolar ribonucleoprotein (snoRNP) rRNA methylation complex > snoRNP scaffold component Nop58
Species: Zea mays
Database: MapMan bin assignment (MapMan store resource 537)
Identifier: 17.1.1.2.1.5.3
Parent bin: Protein biosynthesis > ribosome biogenesis > rRNA biosynthesis > post-transcriptional rRNA modification > methylation > C/D small nucleolar ribonucleoprotein (snoRNP) rRNA methylation complex

Genes assigned to this bin (5):
LOC103645062 LOC103639139 LOC103631271 LOC100384739 Zm00001d007484
